Coenzyme F420 biosynthesis in Pyrodictium occultum

Class: Cofactor biosynthesis. Proteins placed by automatic annotation (unreviewed entries).

Other members. Genes: CF15_05410 (A0A0V8RVW3)
